Photobacterium_phosphoreum_MAG_03__testmultiplegenomes_RAST_fbamodel_SEED_model (TheMEMOLab/SalmonMicrobialGenomeAtlas_SMGA): biotin biosynthesis I
Organism: Photobacterium phosphoreum
8 reactions and 11 genes.
The model file names no subsystems; reactions are grouped by the subsystem or pathway that their identifiers have in BiGG, VMH, KEGG or MetaCyc, so a group may be only a fragment of its pathway.

1. 3 oxo glutaryl acp methyl ester synthase
   Malonyl-acyl-carrierprotein- + Malonyl-acp-methyl-ester <=> CO2 + ACP + 3-Ketoglutaryl-ACP-methyl-ester  (cytosol_0)
   Genes: Photobacterium_phosphoreum_MAG_03__testmultiplegenomes.RAST.CDS.3134 or Photobacterium_phosphoreum_MAG_03__testmultiplegenomes.RAST.CDS.4759 or (Photobacterium_phosphoreum_MAG_03__testmultiplegenomes.RAST.CDS.1335 or Photobacterium_phosphoreum_MAG_03__testmultiplegenomes.RAST.CDS.2074) or Photobacterium_phosphoreum_MAG_03__testmultiplegenomes.RAST.CDS.4756 or Photobacterium_phosphoreum_MAG_03__testmultiplegenomes.RAST.CDS.4743

2. 3-oxo-glutaryl-[acp] methyl ester reductase, EC 1.1.1.100
   NADPH + H+ + 3-Ketoglutaryl-ACP-methyl-ester <=> NADP + 3-Hydroxyglutaryl-ACP-methyl-ester  (cytosol_0)
   Genes: Photobacterium_phosphoreum_MAG_03__testmultiplegenomes.RAST.CDS.4758 or Photobacterium_phosphoreum_MAG_03__testmultiplegenomes.RAST.CDS.2076

3. RXN-11477, EC 4.2.1.59
   3-Hydroxyglutaryl-ACP-methyl-ester => H2O + Enoylglutaryl-ACP-methyl-esters  (cytosol_0)
   Genes: Photobacterium_phosphoreum_MAG_03__testmultiplegenomes.RAST.CDS.1193

4. RXN-11478, EC 1.3.1.10
   NADPH + H+ + Enoylglutaryl-ACP-methyl-esters <=> NADP + Glutaryl-ACP-methyl-esters  (cytosol_0)
   Genes: Photobacterium_phosphoreum_MAG_03__testmultiplegenomes.RAST.CDS.3590

5. RXN-11479, EC 2.3.1.41
   Malonyl-acyl-carrierprotein- + Glutaryl-ACP-methyl-esters => CO2 + ACP + 3-Ketopimeloyl-ACP-methyl-esters  (cytosol_0)
   Genes: Photobacterium_phosphoreum_MAG_03__testmultiplegenomes.RAST.CDS.3134 or Photobacterium_phosphoreum_MAG_03__testmultiplegenomes.RAST.CDS.4756 or Photobacterium_phosphoreum_MAG_03__testmultiplegenomes.RAST.CDS.4743 or Photobacterium_phosphoreum_MAG_03__testmultiplegenomes.RAST.CDS.4759

6. 3-oxo-pimeloyl-[acp] methyl ester reductase, EC 1.1.1.100
   NADPH + H+ + 3-Ketopimeloyl-ACP-methyl-esters <=> NADP + 3-hydroxypimeloyl-ACP-methyl-esters  (cytosol_0)
   Genes: Photobacterium_phosphoreum_MAG_03__testmultiplegenomes.RAST.CDS.4758 or Photobacterium_phosphoreum_MAG_03__testmultiplegenomes.RAST.CDS.2076

7. RXN-11481, EC 4.2.1.59
   3-hydroxypimeloyl-ACP-methyl-esters => H2O + Enoylpimeloyl-ACP-methyl-esters  (cytosol_0)
   Genes: Photobacterium_phosphoreum_MAG_03__testmultiplegenomes.RAST.CDS.1193

8. biotin synthase, EC 2.8.1.6
   2 S-Adenosyl-L-methionine + L-Cysteine + Dethiobiotin => L-Alanine + 2 L-Methionine + BIOT + 2 5'-Deoxyadenosine  (cytosol_0)
   Genes: Photobacterium_phosphoreum_MAG_03__testmultiplegenomes.RAST.CDS.3674